Organism: Setaria viridis
Source: MapMan bin assignment (PLAZA 5.0)

Genes assigned to this bin (12):
- LOC117839459 (uncharacterized LOC117839459)
- LOC117837420 (uncharacterized LOC117837420)
- LOC117836348 (uncharacterized LOC117836348)
- LOC117857454 (uncharacterized LOC117857454)
- LOC117857892 (uncharacterized LOC117857892)
- LOC117836903 (uncharacterized LOC117836903)
- LOC117852166 (uncharacterized LOC117852166)
- LOC117843394 (uncharacterized LOC117843394)
- LOC117840691 (uncharacterized LOC117840691)
- LOC117851332 (uncharacterized LOC117851332)
- LOC117836902 (uncharacterized LOC117836902)
- LOC117860650 (uncharacterized LOC117860650)

MapMan bin: Vesicle trafficking > endocytic trafficking > ESCRT-mediated sorting > ESCRT-regulatory factor (ISTL)
Identifier: 22.4.1.5
Parent bin: Vesicle trafficking > endocytic trafficking > ESCRT-mediated sorting
